Organism: Rattus norvegicus (translated from human by orthology)

Regulation collected from pathway and interaction resources:
1. Binding partners, no direction known: F7F9I0 [HINT, IntAct; PMID 17003112, 29426014, 33961781]; Fkbpl [HINT, HuRI, IntAct, Lit-BM-17; PMID 33961781, 25036637, 32296183]; Smarcd1 [HuRI, IntAct; PMID 32296183]

Target: Ankrd49
Identifier: B1WC29